Organism: Physcomitrium patens
Source: MapMan bin assignment (PLAZA 5.0)

Genes assigned to this bin (1):
- LOC112281394 (cytochrome P450 97B2, chloroplastic)

MapMan bin: Secondary metabolism > terpenoids > carotenoid biosynthesis > xanthophylls > carotenoid hydroxylase activities > carotenoid hydroxylase
Identifier: 9.1.6.2.1.4
Parent bin: Secondary metabolism > terpenoids > carotenoid biosynthesis > xanthophylls > carotenoid hydroxylase activities
